Organism: Chloracidobacterium thermophilum B, genome GCF_000226295.1 (Acidobacteriota); 11 of 21 orthologous groups of one pathway present.

- TufA, Translation elongation factor EF-Tu, a GTPase (COG0050): CABTHER_RS01150 (WP_014099979.1, 395 aa)
- Pth, Peptidyl-tRNA hydrolase (COG0193; EC 3.1.1.29): CABTHER_RS08065 (WP_014100128.1, 187 aa)
- PrfA, Protein chain release factor RF1 (COG0216): CABTHER_RS10805 (WP_041569210.1, 357 aa)
- Efp, Translation elongation factor P (EF-P)/translation initiation factor 5A (eIF-5A) (COG0231): CABTHER_RS05670 (WP_014099644.1, 185 aa), CABTHER_RS13665 (WP_014101261.1, 190 aa)
- Tsf, Translation elongation factor EF-Ts (COG0264): CABTHER_RS01920 (WP_014098886.1, 222 aa)
- InfC, Translation initiation factor IF-3 (COG0290): CABTHER_RS01470 (WP_014098802.1, 165 aa)
- InfA, Translation initiation factor IF-1 (COG0361): CABTHER_RS15730 (WP_049787478.1, 72 aa)
- FusA, Translation elongation factor EF-G, a GTPase (COG0480): CABTHER_RS07345 (WP_014099980.1, 704 aa), CABTHER_RS09695 (WP_041569197.1, 700 aa)
- InfB, Translation initiation factor IF-2, a GTPase (COG0532): CABTHER_RS03090 (WP_014099117.1, 950 aa)
- PrfB, Protein chain release factor PrfB (COG1186): CABTHER_RS13640 (WP_148264119.1, 377 aa)
- SelB, Selenocysteine-specific translation elongation factor SelB (COG3276): CABTHER_RS04225 (WP_014099351.1, 629 aa)
Not found in this genome: SUI1 (COG0023), SUI2 (COG1093), GCD2 (COG1184), eRF1 (COG1503), GCD7 (COG1601), TIF6 (COG1976), EFB1 (COG2092), PrfC (COG4108), TEF1 (COG5256), GCD11 (COG5257)

Pathway or system: Translation factors.
